L-homocysteine biosynthesis in Polaribacter gangjinensis

Class: Amino-acid biosynthesis. Proteins placed by automatic annotation (unreviewed entries).

Sub-pathway: L-homocysteine from S-adenosyl-L-homocysteine
Step 1 of 1: adenosylhomocysteinase (EC 3.13.2.1). Genes: ahcY (BTO13_10725, A0A2S7WDH9)
  S-adenosyl-L-homocysteine + H2O = L-homocysteine + adenosine [RHEA:21708]
